Fructose and mannose metabolism in Planifilum fulgidum DSM 44945
Subsystem of EMBL GEMs Planifilum fulgidum DSM 44945, a genome-scale metabolic model of Planifilum fulgidum DSM 44945. It holds 3 reactions and 6 genes.
The model file names no subsystems; reactions are grouped by the subsystem or pathway that their identifiers have in BiGG, VMH, KEGG or MetaCyc, so a group may be only a fragment of its pathway.

1. D Fructose 1 phosphate D glyceraldehyde 3 phosphate lyase, EC 4.1.2.13
   D-Fructose 1-phosphate <-> Dihydroxyacetone phosphate + D-Glyceraldehyde  (cytosol)
   Genes: WP_092036200.1 or WP_092037503.1

2. Mannose 1 phosphate guanylyltransferase, EC 2.7.7.13
   GTP + H+ + D-Mannose 1-phosphate -> GDP-D-mannose + Diphosphate  (cytosol)
   Genes: WP_092035732.1 or WP_092038558.1

3. D sorbitol dehydrogenase  D fructose producing, EC 1.1.1.15
   NAD+ + D-Sorbitol -> D-Fructose + H+ + NADH  (cytosol)
   Genes: WP_092039561.1 or WP_092039637.1

Genes: WP_092036200.1, WP_092037503.1, WP_092035732.1, WP_092038558.1, WP_092039561.1, WP_092039637.1